1-deoxy-D-xylulose 5-phosphate biosynthesis in Berryella intestinalis

Class: Metabolic intermediate biosynthesis. Proteins placed by automatic annotation (unreviewed entries).

Sub-pathway: 1-deoxy-D-xylulose 5-phosphate from D-glyceraldehyde 3-phosphate and pyruvate
Step 1 of 1: 1-deoxy-D-xylulose-5-phosphate synthase (EC 2.2.1.7). Genes: dxs (JI75_08445, A0A0A8B5I4)
  D-glyceraldehyde 3-phosphate + pyruvate + H(+) = 1-deoxy-D-xylulose 5-phosphate + CO2 [RHEA:12605]
